# Rps17
Organism: Rattus norvegicus (translated from human by orthology)
Identifier: P04644
Protein name: Small ribosomal subunit protein eS17

Regulation collected from pathway and interaction resources:
1. A6HJQ8 acts on Rps17 [PhosphoPoint, SPIKE; PMID 14743216, 17145710]
2. Signalling regulators without a cited paper, each activates Rps17: A0A8I6G5P0, Eif1, Eif1-ps8, Eif1a, Eif1ax, Eif5, Eif5b, Eif6, Rps6kb1 [Wang]
3. Foxp3 regulates transcription of Rps17 [HTRIdb; PMID 20554955]
4. Binding partners, no direction known: A0A0U1RVI9 [HINT, Wang; PMID 33961781, 36321656]; D3ZT78 [HINT, Wang; PMID 33961781, 36321656]; LOC100359505 [HINT, Wang; PMID 25901680, 27665925, 28723557, 31080011, 32268098, 33289941, 36302773]; LOC100365839 [HINT, Wang; PMID 23636399, 25901680, 25957688, 26155016, 27665925, 28723557, 28732596, 29143818, 29401259, 29875412, 31080011, 31160784, 32268098, 32680882, 32687489, 32744497, 32883864, 32908316, 32995777, 33009412, 33208940, 33289941, 35489072, 35732735, 36259929, 36302773, 36951107, 37020024, 37733586, 37802027, 37992713, 38227611, 38287194, 38641729]; Rps11 [HINT, Wang; PMID 20951136, 35271311]; Rps2 [HINT, Wang; PMID 33961781, 36321656]; Rps21 [HINT, Wang; PMID 25901680, 27665925, 28723557, 31080011, 32268098, 33289941, 36302773]; Rps21-ps1 [HINT, Wang; PMID 25901680, 27665925, 28723557, 31080011, 32268098, 33289941, 36302773]; Rps26l6 [HINT, Wang; PMID 25901680, 28723557, 29143818, 31160784, 32268098, 32680882, 32687489, 32744497, 36259929, 37020024, 37802027, 38227611, 38641729]; Rps3 [HINT, Wang; PMID 23636399, 25901680, 25957688, 26155016, 27665925, 28723557, 28732596, 29143818, 29401259, 29875412, 31080011, 31160784, 32268098, 32680882, 32687489, 32744497, 32883864, 32908316, 32995777, 33009412, 33208940, 33289941, 33908345, 33961781, 35489072, 35732735, 36259929, 36302773, 36951107, 37020024, 37733586, 37802027, 37992713, 38227611, 38287194, 38641729]; Rps3a [HINT, Wang; PMID 23636399, 25901680, 25957688, 26155016, 27665925, 28723557, 28732596, 29143818, 29401259, 29875412, 31080011, 31160784, 32268098, 32680882, 32687489, 32744497, 32883864, 32908316, 32995777, 33009412, 33208940, 33289941, 35489072, 35732735, 36259929, 36302773, 36951107, 37020024, 37733586, 37802027, 37992713, 38227611, 38287194, 38641729]